Serotonin biosynthesis in Ailuropoda melanoleuca

Class: Aromatic compound metabolism. Proteins placed by automatic annotation (unreviewed entries).

Sub-pathway: serotonin from L-tryptophan
Step 1 of 2: tryptophan 5-monooxygenase (EC 1.14.16.4). Genes: TPH2 (G1L0L6), TPH1 (G1MIQ2)
  (6R)-L-erythro-5,6,7,8-tetrahydrobiopterin + L-tryptophan + O2 = 5-hydroxy-L-tryptophan + (4aS,6R)-4a-hydroxy-L-erythro-5,6,7,8-tetrahydrobiopterin [RHEA:16709]
